Propanoate metabolism in Ustilago maydis (strain 521 / FGSC 9021)
Subsystem of Path2Models BMID000000141258, a genome-scale metabolic model of Ustilago maydis (strain 521 / FGSC 9021). It holds 19 reactions and 17 genes.
The model assigns no subsystems; reactions are grouped by the KEGG pathway of their KEGG reaction, so a group may be only a fragment of its pathway. Arrows are two-way because the pipeline did not curate directions.

reaction | equation | compartment | EC | gene rule | PMID
Acetyl-CoA:acetyl-CoA C-acetyltransferase | CoA + acetoacetyl-CoA(4-) <=> 2 acetyl-CoA(4-) | intracellular | 2.3.1.16, 2.3.1.9 | UM03571_1 | -
3-Oxopropanoate:NAD+ oxidoreductase (decarboxylating, CoA-acetylating) | CoA + 3-oxopropanoate + NAD(+) <=> NADH(2-) + CO(2) + acetyl-CoA(4-) | intracellular | 1.2.1.-, 1.2.1.18, 1.2.1.27 | UM00214_1 | -
3-Oxopropanoate:NADP+ oxidoreductase (decarboxylating, CoA-acetylating) | CO(2) + acetyl-CoA(4-) + NADPH <=> CoA + 3-oxopropanoate + NADP(+) | intracellular | 1.2.1.-, 1.2.1.18 | UM00214_1 | -
beta-alanine:2-oxoglutarate aminotransferase | 3-oxopropanoate + L-glutamate <=> beta-alanine zwitterion + 2-oxoglutarate | intracellular | 2.6.1.19, 2.6.1.55 | UM01040_1 or UM01080_1 | -
L-Alanine:3-oxopropanoate aminotransferase | 3-oxopropanoate + L-alanine zwitterion <=> beta-alanine zwitterion + pyruvate | intracellular | 2.6.1.18 | UM01040_1 or UM01080_1 | -
(2S,3R)-3-hydroxybutane-1,2,3-tricarboxylate pyruvate-lyase (succinate-forming) | pyruvate + succinate(2-) <=> (2S,3R)-3-hydroxybutane-1,2,3-tricarboxylate | intracellular | 4.1.3.30 | UM01112_1 | -
3-oxopropanoate:NADP+ oxidoreductase (CoA-malonylating) | H(+) + malonyl-CoA(5-) + NADPH <=> CoA + 3-oxopropanoate + NADP(+) | intracellular | 1.2.1.-, 1.2.1.18, 1.2.1.75 | UM00214_1 | -
Acetyl-CoA:carbon-dioxide ligase (ADP-forming) | H(+) + malonyl-CoA(5-) + ADP + phosphate <=> acetyl-CoA(4-) + ATP + bicarbonate | intracellular | 6.4.1.2 | UM04629_1 | -
(S)-Methylmalonate semialdehyde:NAD+ oxidoreductase (CoA-propanoylating) | CoA + NAD(+) + (S)-methylmalonate semialdehyde <=> NADH(2-) + CO(2) + propionyl-CoA(4-) | intracellular | 1.2.1.27 | UM00214_1 | -
3-Oxopropanoate:NAD+ oxidoreductase (decarboxylating, CoA-acetylating) | H(+) + NADH(2-) + (R)-methylmalonyl-CoA(5-) <=> CoA + NAD(+) + (S)-methylmalonate semialdehyde | intracellular | 1.2.1.18 | UM00214_1 | -
Propionyladenylate:CoA propionyltransferase | H(+) + AMP + propionyl-CoA(4-) <=> CoA + propanoyl-AMP(1-) | intracellular | 6.2.1.1, 6.2.1.17 | UM00363_1 or UM03069_1 | -
ATP:propanoate adenylyltransferase | H(+) + ATP + propionate <=> diphosphate(3-) + propanoyl-AMP(1-) | intracellular | 2.8.3.1, 6.2.1.1, 6.2.1.17 | UM00363_1 or UM03069_1 | -
Propanoyl-CoA:(acceptor) 2,3-oxidoreductase | Electron-transferring flavoprotein + propionyl-CoA(4-) <=> a reduced electron-transfer flavoprotein + acryloyl-CoA(4-) | intracellular | 1.3.8.7, 1.3.99.3 | UM00694_1 or UM01049_1 or UM06400_1 | -
3-Hydroxypropionyl-CoA hydro-lyase | H2O + acryloyl-CoA(4-) <=> 3-hydroxypropanoyl-CoA(4-) | intracellular | 4.2.1.116, 4.2.1.17 | UM04973_1 | -
R03158 | H(+) + CoA + 3-hydroxypropanoate <=> 3-hydroxypropanoyl-CoA(4-) + H2O | intracellular | 3.1.2.4 | UM03071_1 | -
2-Hydroxybutane-1,2,3-tricarboxylate hydro-lyase | (2R,3S)-2-methylcitrate <=> (Z)-but-2-ene-1,2,3-tricarboxylate + H2O | intracellular | 4.2.1.79 | UM06344_1 | -
ATP:propanoate phosphotransferase | ATP + propionate <=> propanoyl phosphate + ADP | intracellular | 2.7.2.1, 2.7.2.15 | UM03413_1 | -
Succinate:CoA ligase (ADP-forming) | ADP + phosphate + succinyl-CoA(5-) <=> CoA + succinate(2-) + ATP | intracellular | 6.2.1.4, 6.2.1.5 | UM00368_1 or UM01672_1 | -
Succinate:CoA ligase (GDP-forming) | H(+) + CoA + succinate(2-) + GTP <=> GDP(2-) + phosphate + succinyl-CoA(5-) | intracellular | 6.2.1.4 | UM00368_1 or UM01672_1 | -